Target: Ntsr2
Organism: Rattus norvegicus (translated from human by orthology)
Evidence: text mining, prediction, high-throughput screens or automatic expansion of pathway diagrams; not curated as such by hand
Identifier: M0RD53

Text-mined or predicted regulation:
- Transcription factors without a cited paper, each regulates transcription of Ntsr2: A0A8I5ZMQ8, Foxa1, Mitf, Tfap2c [PAZAR, DoRothEA confidence D]